Organism: Zizania palustris. Proteins placed by automatic annotation (unreviewed entries).

Sub-pathway: NAD(+) from deamido-NAD(+) (L-Gln route)
Step 1 of 1: NAD(+) synthase (glutamine-hydrolyzing) (EC 6.3.5.1). Genes: GUJ93_ZPchr0013g34787 (A0A8J6BY96)
  deamido-NAD(+) + L-glutamine + ATP + H2O = L-glutamate + AMP + diphosphate + NAD(+) + H(+) [RHEA:24384]

Sub-pathway: nicotinate D-ribonucleotide from nicotinate
Step 1 of 1: nicotinate phosphoribosyltransferase (EC 6.3.4.21). Genes: GUJ93_ZPchr0004g40072 (A0A8J5SE66), GUJ93_ZPchr0003g16567 (A0A8J5V5Z3)
  5-phospho-alpha-D-ribose 1-diphosphate + nicotinate + ATP + H2O = nicotinate beta-D-ribonucleotide + ADP + phosphate + diphosphate [RHEA:36163]

Not placed at a step:
Other members. Genes: GUJ93_ZPchr0004g39638 (A0A8J5S0E1), GUJ93_ZPchr0004g39784 (A0A8J5SAN8), GUJ93_ZPchr0004g40461 (A0A8J5SPH0)

Pathway: NAD(+) biosynthesis (cofactor biosynthesis) in Zizania palustris.
